Fatty acid beta-oxidation in Pan paniscus

Class: Lipid metabolism. Proteins placed by automatic annotation (unreviewed entries).

Member: carnitine O-palmitoyltransferase (EC 2.3.1.21). Genes: ENSPPAG00000023865.1 (A0A2R8ZLV8), ENSPPAG00000026146.1 (A0A2R8ZQ50)
  (R)-carnitine + hexadecanoyl-CoA = O-hexadecanoyl-(R)-carnitine + CoA [RHEA:12661]
Member: carnitine O-palmitoyltransferase (EC 2.3.1.21). Genes: ENSPPAG00000026146.1 (A0A2R8ZT55)
  (R)-carnitine + hexadecanoyl-CoA = O-hexadecanoyl-(R)-carnitine + CoA [RHEA:12661]
  succinyl-CoA + L-lysyl-[protein] = N(6)-succinyl-L-lysyl-[protein] + CoA + H(+) [RHEA:16261]
Member: carnitine O-palmitoyltransferase (EC 2.3.1.21); carnitine O-octanoyltransferase (EC 2.3.1.137). Genes: ENSPPAG00000036277.1 (A0A2R9BDL0)
  (R)-carnitine + hexadecanoyl-CoA = O-hexadecanoyl-(R)-carnitine + CoA [RHEA:12661]
  octanoyl-CoA + (R)-carnitine = O-octanoyl-(R)-carnitine + CoA [RHEA:17177]
  4,8-dimethylnonanoyl-CoA + (R)-carnitine = O-4,8-dimethylnonanoyl-(R)-carnitine + CoA [RHEA:44860]
  tetradecanoyl-CoA + (R)-carnitine = O-tetradecanoyl-(R)-carnitine + CoA [RHEA:44832]
  decanoyl-CoA + (R)-carnitine = O-decanoyl-(R)-carnitine + CoA [RHEA:44828]
  (R)-carnitine + octadecanoyl-CoA = O-octadecanoyl-(R)-carnitine + CoA [RHEA:44840]
  dodecanoyl-CoA + (R)-carnitine = O-dodecanoyl-R-carnitine + CoA [RHEA:40279]
  (R)-carnitine + (9Z)-octadecenoyl-CoA = O-(9Z)-octadecenoyl-(R)-carnitine + CoA [RHEA:44856]
  eicosanoyl-CoA + (R)-carnitine = O-eicosanoyl-(R)-carnitine + CoA [RHEA:44844]
  (9Z)-tetradecenoyl-CoA + (R)-carnitine = O-(9Z)-tetradecenoyl-(R)-carnitine + CoA [RHEA:44848]
  (5Z)-tetradecenoyl-CoA + (R)-carnitine = O-(5Z)-tetradecenoyl-(R)-carnitine + CoA [RHEA:44852]
Member: enoyl-CoA hydratase (EC 4.2.1.17); long-chain-3-hydroxyacyl-CoA dehydrogenase (EC 1.1.1.211). Genes: ENSPPAG00000044082.1 (A0A2R9CMA4)
  a (3S)-3-hydroxyacyl-CoA = a (2E)-enoyl-CoA + H2O [RHEA:16105]
  a 4-saturated-(3S)-3-hydroxyacyl-CoA = a (3E)-enoyl-CoA + H2O [RHEA:20724]
  (3S)-hydroxyhexadecanoyl-CoA + NAD(+) = 3-oxohexadecanoyl-CoA + NADH + H(+) [RHEA:31159]
  (3S)-hydroxydecanoyl-CoA + NAD(+) = 3-oxodecanoyl-CoA + NADH + H(+) [RHEA:31187]
  (3S)-hydroxyhexadecanoyl-CoA = (2E)-hexadecenoyl-CoA + H2O [RHEA:31163]
  (3S)-hydroxyoctanoyl-CoA + NAD(+) = 3-oxooctanoyl-CoA + NADH + H(+) [RHEA:31195]
  (3S)-hydroxyoctanoyl-CoA = (2E)-octenoyl-CoA + H2O [RHEA:31199]
  (3S)-3-hydroxydodecanoyl-CoA = (2E)-dodecenoyl-CoA + H2O [RHEA:31075]
  (3S)-hydroxytetradecanoyl-CoA + NAD(+) = 3-oxotetradecanoyl-CoA + NADH + H(+) [RHEA:31167]
  (3S)-3-hydroxydodecanoyl-CoA + NAD(+) = 3-oxododecanoyl-CoA + NADH + H(+) [RHEA:31179]
  1'-[1,2-di-(9Z,12Z-octadecadienoyl)-sn-glycero-3-phospho]-3'-[1-(9Z,12Z-octadecadienoyl)-sn-glycero-3-phospho]-glycerol + (9Z)-octadecenoyl-CoA = 1'-[1,2-di-(9Z,12Z-octadecadienoyl)-sn-glycero-3-phospho]-3'-[1-(9Z,12Z-octadecadienoyl)-2-(9Z-octadecenoyl)-sn-glycero-3-phospho]-glycerol + CoA [RHEA:43676]
  a long-chain (3S)-3-hydroxy fatty acyl-CoA + NAD(+) = a long-chain 3-oxo-fatty acyl-CoA + NADH + H(+) [RHEA:52656]
  1'-[1,2-di-(9Z,12Z-octadecadienoyl)-sn-glycero-3-phospho]-3'-[1-(9Z,12Z-octadecadienoyl)-sn-glycero-3-phospho]-glycerol + (9Z,12Z)-octadecadienoyl-CoA = 1',3'-bis-[1,2-di-(9Z,12Z-octadecadienoyl)-sn-glycero-3-phospho]-glycerol + CoA [RHEA:43672]
  1'-[1,2-di-(9Z,12Z-octadecadienoyl)-sn-glycero-3-phospho]-3'-[1-(9Z,12Z-octadecadienoyl)-sn-glycero-3-phospho]-glycerol + hexadecanoyl-CoA = 1'-[1,2-di-(9Z,12Z-octadecadienoyl)-sn-glycero-3-phospho]-3'-[1-(9Z,12Z-octadecadienoyl)-2-hexadecanoyl-sn-glycero-3-phospho]-glycerol + CoA [RHEA:43680]
Member: enoyl-CoA hydratase (EC 4.2.1.17); long-chain-3-hydroxyacyl-CoA dehydrogenase (EC 1.1.1.211). Genes: ENSPPAG00000034360.1 (A0A2R9B2F9)
  a (3S)-3-hydroxyacyl-CoA = a (2E)-enoyl-CoA + H2O [RHEA:16105]
  a 4-saturated-(3S)-3-hydroxyacyl-CoA = a (3E)-enoyl-CoA + H2O [RHEA:20724]
  (3S)-hydroxyhexadecanoyl-CoA + NAD(+) = 3-oxohexadecanoyl-CoA + NADH + H(+) [RHEA:31159]
  (3S)-hydroxydecanoyl-CoA + NAD(+) = 3-oxodecanoyl-CoA + NADH + H(+) [RHEA:31187]
  (3S)-hydroxyoctanoyl-CoA + NAD(+) = 3-oxooctanoyl-CoA + NADH + H(+) [RHEA:31195]
  (3S)-hydroxyhexadecanoyl-CoA = (2E)-hexadecenoyl-CoA + H2O [RHEA:31163]
  (3S)-3-hydroxydodecanoyl-CoA + NAD(+) = 3-oxododecanoyl-CoA + NADH + H(+) [RHEA:31179]
  (3S)-3-hydroxydodecanoyl-CoA = (2E)-dodecenoyl-CoA + H2O [RHEA:31075]
  (3S)-hydroxytetradecanoyl-CoA + NAD(+) = 3-oxotetradecanoyl-CoA + NADH + H(+) [RHEA:31167]
  (3S)-hydroxyoctanoyl-CoA = (2E)-octenoyl-CoA + H2O [RHEA:31199]
  1'-[1,2-di-(9Z,12Z-octadecadienoyl)-sn-glycero-3-phospho]-3'-[1-(9Z,12Z-octadecadienoyl)-sn-glycero-3-phospho]-glycerol + (9Z,12Z)-octadecadienoyl-CoA = 1',3'-bis-[1,2-di-(9Z,12Z-octadecadienoyl)-sn-glycero-3-phospho]-glycerol + CoA [RHEA:43672]
  a long-chain (3S)-3-hydroxy fatty acyl-CoA + NAD(+) = a long-chain 3-oxo-fatty acyl-CoA + NADH + H(+) [RHEA:52656]
  1'-[1,2-di-(9Z,12Z-octadecadienoyl)-sn-glycero-3-phospho]-3'-[1-(9Z,12Z-octadecadienoyl)-sn-glycero-3-phospho]-glycerol + (9Z)-octadecenoyl-CoA = 1'-[1,2-di-(9Z,12Z-octadecadienoyl)-sn-glycero-3-phospho]-3'-[1-(9Z,12Z-octadecadienoyl)-2-(9Z-octadecenoyl)-sn-glycero-3-phospho]-glycerol + CoA [RHEA:43676]
  1'-[1,2-di-(9Z,12Z-octadecadienoyl)-sn-glycero-3-phospho]-3'-[1-(9Z,12Z-octadecadienoyl)-sn-glycero-3-phospho]-glycerol + hexadecanoyl-CoA = 1'-[1,2-di-(9Z,12Z-octadecadienoyl)-sn-glycero-3-phospho]-3'-[1-(9Z,12Z-octadecadienoyl)-2-hexadecanoyl-sn-glycero-3-phospho]-glycerol + CoA [RHEA:43680]
Member: enoyl-CoA hydratase (EC 4.2.1.17); 3-hydroxyacyl-CoA dehydrogenase (EC 1.1.1.35); Delta(3)-Delta(2)-enoyl-CoA isomerase (EC 5.3.3.8). Genes: ENSPPAG00000041357.1 (A0A2R9C5M5)
  a (3S)-3-hydroxyacyl-CoA = a (2E)-enoyl-CoA + H2O [RHEA:16105]
  a (3S)-3-hydroxyacyl-CoA + NAD(+) = a 3-oxoacyl-CoA + NADH + H(+) [RHEA:22432]
  a 4-saturated-(3S)-3-hydroxyacyl-CoA = a (3E)-enoyl-CoA + H2O [RHEA:20724]
  a (3E)-enoyl-CoA = a 4-saturated (2E)-enoyl-CoA [RHEA:45228]
  a (3Z)-enoyl-CoA = a 4-saturated (2E)-enoyl-CoA [RHEA:45900]
  (3S)-hydroxyhexadecanoyl-CoA + NAD(+) = 3-oxohexadecanoyl-CoA + NADH + H(+) [RHEA:31159]
  (3S)-hydroxyhexanoyl-CoA = (2E)-hexenoyl-CoA + H2O [RHEA:30547]
  (3S)-hydroxydecanoyl-CoA = (2E)-decenoyl-CoA + H2O [RHEA:31191]
  (3S)-hydroxydecanoyl-CoA + NAD(+) = 3-oxodecanoyl-CoA + NADH + H(+) [RHEA:31187]
  (3E)-decenoyl-CoA = (2E)-decenoyl-CoA [RHEA:45752]
  (3E)-hexenoyl-CoA = (2E)-hexenoyl-CoA [RHEA:45736]
  (3S)-hydroxyhexadecanoyl-CoA = (2E)-hexadecenoyl-CoA + H2O [RHEA:31163]
  (3Z)-hexenoyl-CoA = (2E)-hexenoyl-CoA [RHEA:45748]
  (3E,5Z)-octadienoyl-CoA = (2E,5Z)-octadienoyl-CoA [RHEA:49932]
  (3E,5Z)-tetradecadienoyl-CoA = (2E,5Z)-tetradecadienoyl-CoA [RHEA:47464]
  (3S)-hydroxyhexadecanedioyl-CoA + NAD(+) = 3-oxohexadecanedioyl-CoA + NADH + H(+) [RHEA:40267]
  (2E)-hexadecenedioyl-CoA + H2O = (3S)-hydroxyhexadecanedioyl-CoA [RHEA:40259]
  (2S,3S)-3-hydroxy-2-methylbutanoyl-CoA = (2E)-2-methylbut-2-enoyl-CoA + H2O [RHEA:31119]
Member: enoyl-CoA hydratase (EC 4.2.1.17); 3-hydroxyacyl-CoA dehydrogenase (EC 1.1.1.35); Delta(3)-Delta(2)-enoyl-CoA isomerase (EC 5.3.3.8). Genes: ENSPPAG00000041357.1 (A0A2R9C5M2)
  a (3S)-3-hydroxyacyl-CoA = a (2E)-enoyl-CoA + H2O [RHEA:16105]
  a (3S)-3-hydroxyacyl-CoA + NAD(+) = a 3-oxoacyl-CoA + NADH + H(+) [RHEA:22432]
  a 4-saturated-(3S)-3-hydroxyacyl-CoA = a (3E)-enoyl-CoA + H2O [RHEA:20724]
  a (3E)-enoyl-CoA = a 4-saturated (2E)-enoyl-CoA [RHEA:45228]
  a (3Z)-enoyl-CoA = a 4-saturated (2E)-enoyl-CoA [RHEA:45900]
  (3S)-hydroxyhexadecanoyl-CoA + NAD(+) = 3-oxohexadecanoyl-CoA + NADH + H(+) [RHEA:31159]
  (3S)-hydroxyhexanoyl-CoA = (2E)-hexenoyl-CoA + H2O [RHEA:30547]
  (3S)-hydroxydecanoyl-CoA = (2E)-decenoyl-CoA + H2O [RHEA:31191]
  (3S)-hydroxydecanoyl-CoA + NAD(+) = 3-oxodecanoyl-CoA + NADH + H(+) [RHEA:31187]
  (3E)-decenoyl-CoA = (2E)-decenoyl-CoA [RHEA:45752]
  (3E)-hexenoyl-CoA = (2E)-hexenoyl-CoA [RHEA:45736]
  (3S)-hydroxyhexadecanoyl-CoA = (2E)-hexadecenoyl-CoA + H2O [RHEA:31163]
  (3E,5Z)-octadienoyl-CoA = (2E,5Z)-octadienoyl-CoA [RHEA:49932]
  (3Z)-hexenoyl-CoA = (2E)-hexenoyl-CoA [RHEA:45748]
  (3E,5Z)-tetradecadienoyl-CoA = (2E,5Z)-tetradecadienoyl-CoA [RHEA:47464]
  (2S,3S)-3-hydroxy-2-methylbutanoyl-CoA = (2E)-2-methylbut-2-enoyl-CoA + H2O [RHEA:31119]
  (3S)-hydroxyhexadecanedioyl-CoA + NAD(+) = 3-oxohexadecanedioyl-CoA + NADH + H(+) [RHEA:40267]
  (2E)-hexadecenedioyl-CoA + H2O = (3S)-hydroxyhexadecanedioyl-CoA [RHEA:40259]
Member: carnitine O-octanoyltransferase (EC 2.3.1.137). Genes: ENSPPAG00000028298.1 (A0A2R8ZZX5)
  octanoyl-CoA + (R)-carnitine = O-octanoyl-(R)-carnitine + CoA [RHEA:17177]
  4,8-dimethylnonanoyl-CoA + (R)-carnitine = O-4,8-dimethylnonanoyl-(R)-carnitine + CoA [RHEA:44860]
Member: palmitoyl-protein hydrolase (EC 3.1.2.22). Genes: ENSPPAG00000036321.1 (A0A2R9BHV1)
  S-hexadecanoyl-L-cysteinyl-[protein] + H2O = L-cysteinyl-[protein] + hexadecanoate + H(+) [RHEA:19233]
Member: enoyl-CoA hydratase 2 (EC 4.2.1.119); (3R)-hydroxyacyl-CoA dehydrogenase (EC 1.1.1.n12); 3alpha,7alpha,12alpha-trihydroxy-5beta-cholest-24-enoyl-CoA hydratase (EC 4.2.1.107). Genes: ENSPPAG00000041825.1 (A0A2R9C8G1)
  a (3R)-3-hydroxyacyl-CoA = a (2E)-enoyl-CoA + H2O [RHEA:26526]
  a (3R)-3-hydroxyacyl-CoA + NAD(+) = a 3-oxoacyl-CoA + NADH + H(+) [RHEA:32711]
  (2E)-octenoyl-CoA + H2O = (3R)-hydroxyoctanoyl-CoA [RHEA:40187]
  (3R)-hydroxyhexadecanoyl-CoA = (2E)-hexadecenoyl-CoA + H2O [RHEA:39159]
  (3R)-3-hydroxydecanoyl-CoA = (2E)-decenoyl-CoA + H2O [RHEA:45992]
  (3R)-hydroxyhexadecanoyl-CoA + NAD(+) = 3-oxohexadecanoyl-CoA + NADH + H(+) [RHEA:40243]
  (24R,25R)-3alpha,7alpha,12alpha,24-tetrahydroxy-5beta-cholestan-26-oyl-CoA + NAD(+) = 3alpha,7alpha,12alpha-trihydroxy-24-oxo-5beta-cholestan-26-oyl-CoA + NADH + H(+) [RHEA:47088]
  (3R)-hydroxyhexadecanedioyl-CoA + NAD(+) = 3-oxohexadecanedioyl-CoA + NADH + H(+) [RHEA:40263]
  (3R)-3-hydroxydecanoyl-CoA + NAD(+) = 3-oxodecanoyl-CoA + NADH + H(+) [RHEA:45832]
  (3R)-hydroxyoctanoyl-CoA + NAD(+) = 3-oxooctanoyl-CoA + NADH + H(+) [RHEA:40191]
  (2E)-hexadecenedioyl-CoA + H2O = (3R)-hydroxyhexadecanedioyl-CoA [RHEA:40255]
  (24R,25R)-3alpha,7alpha,12alpha,24-tetrahydroxy-5beta-cholestan-26-oyl-CoA = (24E)-3alpha,7alpha,12alpha-trihydroxy-5beta-cholest-24-en-26-oyl-CoA + H2O [RHEA:18933]
Member: enoyl-CoA hydratase 2 (EC 4.2.1.119); (3R)-hydroxyacyl-CoA dehydrogenase (EC 1.1.1.n12); 3alpha,7alpha,12alpha-trihydroxy-5beta-cholest-24-enoyl-CoA hydratase (EC 4.2.1.107). Genes: ENSPPAG00000041825.1 (A0A2R9C8U1)
  a (3R)-3-hydroxyacyl-CoA = a (2E)-enoyl-CoA + H2O [RHEA:26526]
  a (3R)-3-hydroxyacyl-CoA + NAD(+) = a 3-oxoacyl-CoA + NADH + H(+) [RHEA:32711]
  (2E)-hexadecenedioyl-CoA + H2O = (3R)-hydroxyhexadecanedioyl-CoA [RHEA:40255]
  (3R)-3-hydroxydecanoyl-CoA = (2E)-decenoyl-CoA + H2O [RHEA:45992]
  (2E)-octenoyl-CoA + H2O = (3R)-hydroxyoctanoyl-CoA [RHEA:40187]
  (3R)-hydroxyoctanoyl-CoA + NAD(+) = 3-oxooctanoyl-CoA + NADH + H(+) [RHEA:40191]
  (24R,25R)-3alpha,7alpha,12alpha,24-tetrahydroxy-5beta-cholestan-26-oyl-CoA + NAD(+) = 3alpha,7alpha,12alpha-trihydroxy-24-oxo-5beta-cholestan-26-oyl-CoA + NADH + H(+) [RHEA:47088]
  (24R,25R)-3alpha,7alpha,12alpha,24-tetrahydroxy-5beta-cholestan-26-oyl-CoA = (24E)-3alpha,7alpha,12alpha-trihydroxy-5beta-cholest-24-en-26-oyl-CoA + H2O [RHEA:18933]
  (3R)-3-hydroxydecanoyl-CoA + NAD(+) = 3-oxodecanoyl-CoA + NADH + H(+) [RHEA:45832]
  (3R)-hydroxyhexadecanedioyl-CoA + NAD(+) = 3-oxohexadecanedioyl-CoA + NADH + H(+) [RHEA:40263]
  (3R)-hydroxyhexadecanoyl-CoA = (2E)-hexadecenoyl-CoA + H2O [RHEA:39159]
  (3R)-hydroxyhexadecanoyl-CoA + NAD(+) = 3-oxohexadecanoyl-CoA + NADH + H(+) [RHEA:40243]
Member: enoyl-CoA hydratase 2 (EC 4.2.1.119); (3R)-hydroxyacyl-CoA dehydrogenase (EC 1.1.1.n12); 3alpha,7alpha,12alpha-trihydroxy-5beta-cholest-24-enoyl-CoA hydratase (EC 4.2.1.107). Genes: ENSPPAG00000041825.1 (A0A2R9CJ77)
  a (3R)-3-hydroxyacyl-CoA = a (2E)-enoyl-CoA + H2O [RHEA:26526]
  a (3R)-3-hydroxyacyl-CoA + NAD(+) = a 3-oxoacyl-CoA + NADH + H(+) [RHEA:32711]
  (3R)-3-hydroxydecanoyl-CoA = (2E)-decenoyl-CoA + H2O [RHEA:45992]
  (3R)-hydroxyhexadecanoyl-CoA = (2E)-hexadecenoyl-CoA + H2O [RHEA:39159]
  (3R)-hydroxyhexadecanedioyl-CoA + NAD(+) = 3-oxohexadecanedioyl-CoA + NADH + H(+) [RHEA:40263]
  (3R)-hydroxyhexadecanoyl-CoA + NAD(+) = 3-oxohexadecanoyl-CoA + NADH + H(+) [RHEA:40243]
  (2E)-hexadecenedioyl-CoA + H2O = (3R)-hydroxyhexadecanedioyl-CoA [RHEA:40255]
  (3R)-hydroxyoctanoyl-CoA + NAD(+) = 3-oxooctanoyl-CoA + NADH + H(+) [RHEA:40191]
  (2E)-octenoyl-CoA + H2O = (3R)-hydroxyoctanoyl-CoA [RHEA:40187]
  (24R,25R)-3alpha,7alpha,12alpha,24-tetrahydroxy-5beta-cholestan-26-oyl-CoA + NAD(+) = 3alpha,7alpha,12alpha-trihydroxy-24-oxo-5beta-cholestan-26-oyl-CoA + NADH + H(+) [RHEA:47088]
  (3R)-3-hydroxydecanoyl-CoA + NAD(+) = 3-oxodecanoyl-CoA + NADH + H(+) [RHEA:45832]
  (24R,25R)-3alpha,7alpha,12alpha,24-tetrahydroxy-5beta-cholestan-26-oyl-CoA = (24E)-3alpha,7alpha,12alpha-trihydroxy-5beta-cholest-24-en-26-oyl-CoA + H2O [RHEA:18933]
Member: enoyl-CoA hydratase 2 (EC 4.2.1.119); (3R)-hydroxyacyl-CoA dehydrogenase (EC 1.1.1.n12); 3alpha,7alpha,12alpha-trihydroxy-5beta-cholest-24-enoyl-CoA hydratase (EC 4.2.1.107). Genes: ENSPPAG00000041825.1 (A0A2R9CB89)
  a (3R)-3-hydroxyacyl-CoA = a (2E)-enoyl-CoA + H2O [RHEA:26526]
  a (3R)-3-hydroxyacyl-CoA + NAD(+) = a 3-oxoacyl-CoA + NADH + H(+) [RHEA:32711]
  (24R,25R)-3alpha,7alpha,12alpha,24-tetrahydroxy-5beta-cholestan-26-oyl-CoA + NAD(+) = 3alpha,7alpha,12alpha-trihydroxy-24-oxo-5beta-cholestan-26-oyl-CoA + NADH + H(+) [RHEA:47088]
  (2E)-octenoyl-CoA + H2O = (3R)-hydroxyoctanoyl-CoA [RHEA:40187]
  (2E)-hexadecenedioyl-CoA + H2O = (3R)-hydroxyhexadecanedioyl-CoA [RHEA:40255]
  (3R)-3-hydroxydecanoyl-CoA = (2E)-decenoyl-CoA + H2O [RHEA:45992]
  (3R)-hydroxyhexadecanoyl-CoA = (2E)-hexadecenoyl-CoA + H2O [RHEA:39159]
  (3R)-hydroxyoctanoyl-CoA + NAD(+) = 3-oxooctanoyl-CoA + NADH + H(+) [RHEA:40191]
  (3R)-hydroxyhexadecanedioyl-CoA + NAD(+) = 3-oxohexadecanedioyl-CoA + NADH + H(+) [RHEA:40263]
  (24R,25R)-3alpha,7alpha,12alpha,24-tetrahydroxy-5beta-cholestan-26-oyl-CoA = (24E)-3alpha,7alpha,12alpha-trihydroxy-5beta-cholest-24-en-26-oyl-CoA + H2O [RHEA:18933]
  (3R)-hydroxyhexadecanoyl-CoA + NAD(+) = 3-oxohexadecanoyl-CoA + NADH + H(+) [RHEA:40243]
  (3R)-3-hydroxydecanoyl-CoA + NAD(+) = 3-oxodecanoyl-CoA + NADH + H(+) [RHEA:45832]
Member. Genes: ENSPPAG00000038330.1 (A0A2R9BM48)
  (3S)-hydroxyhexadecanoyl-CoA + NAD(+) = 3-oxohexadecanoyl-CoA + NADH + H(+) [RHEA:31159]
  (3S)-hydroxydecanoyl-CoA + NAD(+) = 3-oxodecanoyl-CoA + NADH + H(+) [RHEA:31187]
  (3S)-hydroxyhexadecanoyl-CoA = (2E)-hexadecenoyl-CoA + H2O [RHEA:31163]
Member. Genes: ENSPPAG00000027618.1 (A0A2R8ZUW8)
  (3E,5Z,8Z,11Z,14Z)-eicosapentaenoyl-CoA = (2E,4E,8Z,11Z,14Z)-eicosapentaenoyl-CoA [RHEA:45224]
  (3E,5Z)-octadienoyl-CoA = (2E,4E)-octadienoyl-CoA [RHEA:45244]
